# Amino sugar and nucleotide sugar metabolism - Hyphomonas neptunium
KEGG pathway hne00520
Organism: Hyphomonas neptunium (Prokaryotes > Bacteria > Alphaproteobacteria > Hyphomonas)
Projected from a reference pathway through KEGG orthologs, so not all of it need apply to this organism.
Class: Metabolism > Glycan biosynthesis and metabolism

[UDP-MurNAc biosynthesis, Fru-6P => UDP-MurNAc (module M00995, complete in this genome)]
(1) D-Fructose 6-phosphate => D-Glucosamine 6-phosphate. L-Glutamine + D-Fructose 6-phosphate <=> L-Glutamate + D-Glucosamine 6-phosphate (R00768, EC 2.6.1.16). Catalysed by glutamine---fructose-6-phosphate transaminase (isomerizing): glmS (HNE_0778).
(2) D-Glucosamine 6-phosphate <=> alpha-D-Glucosamine 1-phosphate. alpha-D-Glucosamine 1-phosphate <=> D-Glucosamine 6-phosphate (R02060, EC 5.4.2.10). Catalysed by phosphoglucosamine mutase: glmM (HNE_0168).
(3) alpha-D-Glucosamine 1-phosphate => N-Acetyl-alpha-D-glucosamine 1-phosphate. Acetyl-CoA + alpha-D-Glucosamine 1-phosphate <=> CoA + N-Acetyl-alpha-D-glucosamine 1-phosphate (R05332, EC 2.3.1.157). Catalysed by bifunctional UDP-N-acetylglucosamine pyrophosphorylase / glucosamine-1-phosphate N-acetyltransferase: glmU (HNE_0705).
(4) N-Acetyl-alpha-D-glucosamine 1-phosphate => UDP-N-acetyl-alpha-D-glucosamine. UTP + N-Acetyl-alpha-D-glucosamine 1-phosphate <=> Diphosphate + UDP-N-acetyl-alpha-D-glucosamine (R00416, EC 2.7.7.23). Catalysed by bifunctional UDP-N-acetylglucosamine pyrophosphorylase / glucosamine-1-phosphate N-acetyltransferase: glmU.
(5) UDP-N-acetyl-alpha-D-glucosamine => UDP-N-acetyl-3-(1-carboxyvinyl)-D-glucosamine. Phosphoenolpyruvate + UDP-N-acetyl-alpha-D-glucosamine <=> UDP-N-acetyl-3-(1-carboxyvinyl)-D-glucosamine + Orthophosphate (R00660, EC 2.5.1.7). Catalysed by UDP-N-acetylglucosamine 1-carboxyvinyltransferase: murA (HNE_1344).
(6) UDP-N-acetyl-3-(1-carboxyvinyl)-D-glucosamine => UDP-N-acetylmuramate. UDP-N-acetylmuramate + NAD+ <=> UDP-N-acetyl-3-(1-carboxyvinyl)-D-glucosamine + NADH + H+ (R03191, EC 1.3.1.98). Catalysed by UDP-N-acetylmuramate dehydrogenase: murB (HNE_0397). Alternatively: UDP-N-acetylmuramate + NADP+ <=> UDP-N-acetyl-3-(1-carboxyvinyl)-D-glucosamine + NADPH + H+ (R03192, EC 1.3.1.98). Catalysed by UDP-N-acetylmuramate dehydrogenase: murB.

[UDP-Glc biosynthesis, Glc => UDP-Glc (module M00549, complete in this genome)]
(1) alpha-D-Glucose => alpha-D-Glucose 6-phosphate. ATP + alpha-D-Glucose <=> ADP + alpha-D-Glucose 6-phosphate (R01786, EC 2.7.1.2). Catalysed by glucokinase: glk (HNE_1741).
(2) alpha-D-Glucose 6-phosphate <=> D-Glucose 1-phosphate. D-Glucose 1-phosphate <=> alpha-D-Glucose 6-phosphate (R00959, EC 5.4.2.2). Catalysed by phosphomannomutase / phosphoglucomutase: HNE_3238.
(3) D-Glucose 1-phosphate <=> UDP-glucose. UTP + D-Glucose 1-phosphate <=> Diphosphate + UDP-glucose (R00289, EC 2.7.7.9). Catalysed by UTP--glucose-1-phosphate uridylyltransferase: galU (HNE_1147).

[UDP-Xyl/L-Ara biosynthesis, UDP-Glc => UDP-Xyl => UDP-L-Ala (module M00997, complete in this genome)]
(1) UDP-glucose => UDP-glucuronate. UDP-glucose + H2O + 2 NAD+ <=> UDP-glucuronate + 2 NADH + 2 H+ (R00286, EC 1.1.1.22). Catalysed by UDPglucose 6-dehydrogenase: HNE_3236.
(2) UDP-glucuronate => UDP-D-xylose. UDP-glucuronate <=> UDP-D-xylose + CO2 (R01384, EC 4.1.1.35). Catalysed by UDP-glucuronate decarboxylase: HNE_2698.
(3) UDP-D-xylose <=> UDP-L-arabinose. UDP-L-arabinose <=> UDP-D-xylose (R01473, EC 5.1.3.5). Catalysed by UDP-arabinose 4-epimerase: galE (HNE_1200).

[GDP-Man biosynthesis, Fru-6P => GDP-Man (module M01000, complete in this genome)]
(1) D-Fructose 6-phosphate <=> D-Mannose 6-phosphate. D-Mannose 6-phosphate <=> D-Fructose 6-phosphate (R00772, EC 5.3.1.8). Catalysed by mannose-1-phosphate guanylyltransferase / mannose-6-phosphate isomerase: HNE_0775.
(2) D-Mannose 6-phosphate <=> D-Mannose 1-phosphate (R01818, EC 5.4.2.8). Catalysed by phosphomannomutase / phosphoglucomutase: HNE_3238.
(3) D-Mannose 1-phosphate <=> GDP-mannose. GTP + D-Mannose 1-phosphate <=> Diphosphate + GDP-mannose (R00885, EC 2.7.7.13). Catalysed by mannose-1-phosphate guanylyltransferase / mannose-6-phosphate isomerase: HNE_0775.

[UDP-MurNAc biosynthesis, anhMurNAc => UDP-MurNAc (module M00996, partly present)]
(1) 1,6-Anhydro-N-acetyl-beta-muramate => N-Acetylmuramic acid 6-phosphate. ATP + 1,6-Anhydro-N-acetyl-beta-muramate + H2O <=> ADP + N-Acetylmuramic acid 6-phosphate (R12755, EC 2.7.1.170). Catalysed by anhydro-N-acetylmuramic acid kinase: HNE_2624.
(2) N-Acetylmuramic acid 6-phosphate => N-Acetylmuramate. Reaction R11785. No gene is listed for this step.
(3) N-Acetylmuramate => N-Acetylmuramic acid alpha-1-phosphate. N-Acetylmuramate + ATP <=> N-Acetylmuramic acid alpha-1-phosphate + ADP (R11024, EC 2.7.1.221). Catalysed by N-acetylmuramate 1-kinase: HNE_1886.
(4) N-Acetylmuramic acid alpha-1-phosphate => UDP-N-acetylmuramate. N-Acetylmuramic acid alpha-1-phosphate + UTP <=> UDP-N-acetylmuramate + Diphosphate (R11025, EC 2.7.7.99). Catalysed by N-acetyl-alpha-D-muramate 1-phosphate uridylyltransferase: HNE_1885.

[Further reactions]
  UDP-glucuronate <=> UDP-D-galacturonate (R01385, EC 5.1.3.6). Catalysed by UDP-glucuronate 4-epimerase: HNE_2639.
  N-Acetyl-D-glucosamine => N-Acetyl-alpha-D-glucosamine 1-phosphate. N-Acetyl-D-glucosamine + ATP <=> N-Acetyl-alpha-D-glucosamine 1-phosphate + ADP (R08968, EC 2.7.1.162, 2.7.1.-). Catalysed by N-acetylmuramate 1-kinase: HNE_1886.
  Chitobiose => N-Acetyl-D-glucosamine. Chitobiose + H2O <=> 2 N-Acetyl-D-glucosamine (R00022, EC 3.2.1.52). Catalysed by beta-N-acetylhexosaminidase: nagZ (HNE_2048).
  alpha-D-Glucose 6-phosphate <=> beta-D-Fructose 6-phosphate (R02740, EC 5.3.1.9). Catalysed by glucose-6-phosphate isomerase: pgi (HNE_1733).
  alpha-D-Glucose 6-phosphate <=> D-Fructose 6-phosphate (R13199, EC 5.3.1.9). Catalysed by glucose-6-phosphate isomerase: pgi.
  D-Glucose 1-phosphate => dTDP-glucose. dTTP + D-Glucose 1-phosphate <=> Diphosphate + dTDP-glucose (R02328, EC 2.7.7.24). Catalysed by glucose-1-phosphate thymidylyltransferase: rfbA (HNE_0789).
  D-Mannose => D-Mannose 6-phosphate. Protein N(pi)-phospho-L-histidine + D-Mannose <=> Protein histidine + D-Mannose 6-phosphate (R02630, EC 2.7.1.191). Catalysed by mannose PTS system EIIA component: HNE_0438.

[Modules complete in this genome]
  UDP-Glc biosynthesis, Glc => UDP-Glc (M00549)
  UDP-GlcNAc biosynthesis, prokaryotes, Fru-6P => UDP-GlcNAc (M00909)
  UDP-MurNAc biosynthesis, Fru-6P => UDP-MurNAc (M00995)
  UDP-Xyl/L-Ara biosynthesis, UDP-Glc => UDP-Xyl => UDP-L-Ala (M00997)
  UDP-GlcA/GalA biosynthesis, UDP-Glc => UDP-GlcA => UDP-GalA (M00999)
  GDP-Man biosynthesis, Fru-6P => GDP-Man (M01000)
